A KEGG organism pathway
Organism: Sulfurovum lithotrophicum (Prokaryotes > Bacteria > Campylobacterota > Sulfurovum)
The steps and any description are KEGG's general ones. This genome's genes are matched to them by orthology.

## Reactions
- 5-Carboxy-2-pentenoyl-CoA => (3S)-3-Hydroxyadipyl-CoA. 5-Carboxy-2-pentenoyl-CoA + H2O <=> (3S)-3-Hydroxyadipyl-CoA (R06942, EC 4.2.1.17). Catalysed by 3-hydroxyacyl-CoA dehydrogenase / enoyl-CoA hydratase / 3-hydroxybutyryl-CoA epimerase: YH65_06215.
- (3S)-3-Hydroxyadipyl-CoA => 3-Oxoadipyl-CoA. (3S)-3-Hydroxyadipyl-CoA + NAD+ <=> 3-Oxoadipyl-CoA + NADH + H+ (R06941, EC 1.1.1.35). Catalysed by 3-hydroxyacyl-CoA dehydrogenase / enoyl-CoA hydratase / 3-hydroxybutyryl-CoA epimerase: YH65_06215.

Name of this pathway: Caprolactam degradation - Sulfurovum lithotrophicum
KEGG pathway slh00930
Class: Metabolism > Xenobiotics biodegradation and metabolism
